Bacterial cellulose biosynthesis in Hartmannibacter diazotrophicus

Class: Glycan metabolism. Proteins placed by automatic annotation (unreviewed entries).

Member: cellulose synthase (UDP-forming) (EC 2.4.1.12). Genes: bcsA (HDIA_4543, A0A2C9DCN8)
  [(1->4)-beta-D-glucosyl](n) + UDP-alpha-D-glucose = [(1->4)-beta-D-glucosyl](n+1) + UDP + H(+) [RHEA:19929]
Other members. Genes: HDIA_4544 (A0A2C9DE94)
